L-proline biosynthesis in Parvibacter caecicola

Class: Amino-acid biosynthesis. Proteins placed by automatic annotation (unreviewed entries).

Sub-pathway: L-glutamate 5-semialdehyde from L-glutamate
Step 1 of 2: glutamate 5-kinase (EC 2.7.2.11). Genes: proB (E5982_09340, A0A3N0A9T0)
  L-glutamate + ATP = L-glutamyl 5-phosphate + ADP [RHEA:14877]
Step 2 of 2: glutamate-5-semialdehyde dehydrogenase (EC 1.2.1.41). Genes: proA (E5982_09345, A0A4T9T5S2)
  L-glutamate 5-semialdehyde + phosphate + NADP(+) = L-glutamyl 5-phosphate + NADPH + H(+) [RHEA:19541]

Sub-pathway: L-proline from L-glutamate 5-semialdehyde
Step 1 of 1: pyrroline-5-carboxylate reductase (EC 1.5.1.2). Genes: proC (E5982_03200, A0A3N0AB12)
  L-proline + NAD(+) = (S)-1-pyrroline-5-carboxylate + NADH + 2 H(+) [RHEA:14105]
  L-proline + NADP(+) = (S)-1-pyrroline-5-carboxylate + NADPH + 2 H(+) [RHEA:14109]
